# hydrocodone pharmacodynamics pathway

Organism: Canis lupus familiaris
Source: Rat Genome Database Pathway Ontology annotations
Evidence codes: ISO sequence orthology

The pathway of hydrocodone-target interaction and of the biochemical or physiological responses to drug. It primarily acts on the mu-opioid receptor. Genetic variations can cause differences in the response of the organism to the drug.

Genes annotated directly: ISO from SMPDB (29):
- CACNB1 (calcium voltage-gated channel auxiliary subunit beta 1)
- ATP1A4 (ATPase Na+/K+ transporting subunit alpha 4)
- SLC6A2 (solute carrier family 6 member 2)
- ADRA1A (adrenoceptor alpha 1A)
- DRD1 (dopamine receptor D1)
- OPRM1 (opioid receptor mu 1)
- GRIN1 (glutamate ionotropic receptor NMDA type subunit 1)
- ATP1B2 (ATPase Na+/K+ transporting subunit beta 2)
- SCN10A (sodium voltage-gated channel alpha subunit 10)
- CHRNB2 (cholinergic receptor nicotinic beta 2 subunit)
- ATP1B1 (ATPase Na+/K+ transporting subunit beta 1)
- SLC6A3 (solute carrier family 6 member 3)
- ATP1B4 (ATPase Na+/K+ transporting family member beta 4)
- ATP1A1 (ATPase Na+/K+ transporting subunit alpha 1)
- KCND2 (potassium voltage-gated channel subfamily D member 2)
- KCNIP2 (potassium voltage-gated channel interacting protein 2)
- CACNA2D2 (calcium voltage-gated channel auxiliary subunit alpha2delta 2)
- HTR1A (5-hydroxytryptamine receptor 1A)
- PCSK2 (proprotein convertase subtilisin/kexin type 2)
- SCN1B (sodium voltage-gated channel beta subunit 1)
- CACNA1A (calcium voltage-gated channel subunit alpha1 A)
- CHRNA4 (cholinergic receptor nicotinic alpha 4 subunit)
- ATP1A3 (ATPase Na+/K+ transporting subunit alpha 3)
- SLC6A4 (solute carrier family 6 member 4)
- POMC (proopiomelanocortin)
- GRIN3A (glutamate ionotropic receptor NMDA type subunit 3A)
- ATP1B3 (ATPase Na+/K+ transporting subunit beta 3)
- FXYD2 (FXYD domain containing ion transport regulator 2)
- GRIN2A (glutamate ionotropic receptor NMDA type subunit 2A)

Identifier: PW:0002452
Parent terms: is a hydrocodone drug pathway
